FAD biosynthesis in Idiomarina xiamenensis 10-D-4

Class: Cofactor biosynthesis. Proteins placed by automatic annotation (unreviewed entries).

Sub-pathway: FAD from FMN
Step 1 of 1: FAD synthase (EC 2.7.7.2); riboflavin kinase (EC 2.7.1.26). Genes: A10D4_11489 (K2KDQ7)
  FMN + ATP + H(+) = FAD + diphosphate [RHEA:17237]
  riboflavin + ATP = FMN + ADP + H(+) [RHEA:14357]
